Glycerol degradation via glycerol kinase pathway in Neolewinella agarilytica

Class: Polyol metabolism. Proteins placed by automatic annotation (unreviewed entries).

Sub-pathway: sn-glycerol 3-phosphate from glycerol
Step 1 of 1: glycerol kinase (EC 2.7.1.30). Genes: glpK (SAMN05444359_101331, A0A1H8ZHV0)
  glycerol + ATP = sn-glycerol 3-phosphate + ADP + H(+) [RHEA:21644]
